A KEGG organism pathway
Organism: Limosilactobacillus mucosae (Prokaryotes > Bacteria > Bacilli > Limosilactobacillus)
Genes are placed on KEGG's reference pathway by orthology. The organism may not use every step.

Genes:
  LBLM1_09665: beta-galactosidase [K01190; EC 3.2.1.23]
  LBLM1_09670: beta-galactosidase [K01190; EC 3.2.1.23]

This pathway is Other glycan degradation - Limosilactobacillus mucosae.
KEGG pathway lmu00511
Class: Metabolism > Glycan biosynthesis and metabolism
